Cell wall biosynthesis in Paeniclostridium sordellii W3026
Subsystem of AGORA2 Paeniclostridium sordellii W3026, a genome-scale metabolic model of Paeniclostridium sordellii W3026, version 2.01. It holds 36 reactions and 21 genes.
Reactions are grouped by the subsystem they have in other AGORA2 strains.

- N-Acetyl-beta-D-mannosaminyl-1,4-N-acetyl-D- glucosaminyldiphosphoundecaprenol + 45 CDPglycerol ⇌ 45 CMP + 45 H+ + Prenol-45n teichoic acid in the cytoplasm. CDP-glycerol polyglycerophosphate glycerophosphotransferase, no gene assigned.
- 45 D-alanine + 45 ATP + Prenol-45n teichoic acid → 45 AMP + 45 H2O + 45 Diphosphate + Prenol-45n teichoic acid-alanine substituted in the cytoplasm. D-alanine-polyphosphoribitol ligase, encoded by Paeniclostridium_sordellii_W3026__.RAST.CDS.2706 and Paeniclostridium_sordellii_W3026__.RAST.CDS.2705 and Paeniclostridium_sordellii_W3026__.RAST.CDS.2704 and Paeniclostridium_sordellii_W3026__.RAST.CDS.2702.
- Peptidoglycan polymer (n-1 subunits) + Prenol-45n teichoic acid-alanine substituted ⇌ glycerol teichoic acid (n=45), linked, D-ala substituted + Undecaprenyl phosphate in the cytoplasm. Teichoic acid D-alanine substituted export, no gene assigned.
- UDP-N-acetyl-alpha-D-glucosamine(2-) + Undecaprenyl phosphate → UMP + Undecaprenyl diphospho N-acetyl-glucosamine in the cytoplasm. UDP-N-acetylglucosamine:undecaprenylphosphate N-acetylglucosamine -1-phosphate transferase (EC 2.7.8.33), no gene assigned.
- H2O + 30 UDP-N-acetyl-D-galactosamine(2-) + 30 UDPglucose ⇌ minor teichoic acid (acetylgalactosamine glucose phosphate, n=30) + 30 UDP + 30 UMP in the cytoplasm. Minor teichoic acid synthesis (n=30), no gene assigned.
- UDP-N-acetylmuramoyl-L-alanyl-gamma-D-glutamyl-L-lysyl-D-alanyl-D-alanine + Undecaprenyl phosphate → Undecaprenyl-diphospho-N-acetylmuramoyl-L-alanyl-gamma-D-glutamyl-L-lysyl-D-alanyl-D-alanine + UMP in the cytoplasm. phospho-N-acetylmuramoyl-pentapeptide-transferase (gamma-glutamate) (EC 2.7.8.13), encoded by Paeniclostridium_sordellii_W3026__.RAST.CDS.2171.
- Undecaprenyl-diphospho-N-acetylmuramoyl-L-alanyl-gamma-D-glutamyl-L-lysyl-D-alanyl-D-alanine + UDP-N-acetyl-alpha-D-glucosamine(2-) → H+ + Undecaprenyl-diphospho-N-acetylmuramoyl-(N-acetylglucosamine)-L-alanyl-gamma-D-glutamyl-L-lysyl-D-alanyl-D-alanine + UDP in the cytoplasm. UDP-N-acetylglucosamine-N-acetylmuramyl-(pentapeptide)pyrophosphoryl-undecaprenol N-acetylglucosamine transferase (EC 2.4.1.227), encoded by Paeniclostridium_sordellii_W3026__.RAST.CDS.2174.
- Undecaprenyl phosphate + UDP-N-acetylmuramoyl-L-alanyl-D-glutamyl-meso-2,6-diaminopimeloyl-D-alanyl-D-alanine → Undecaprenyl-diphospho-N-acetylmuramoyl-L-alanyl-D-glutamyl-meso-2,6-diaminopimeloyl-D-alanyl-D-alanine + UMP in the cytoplasm. phospho-N-acetylmuramoyl-pentapeptide-transferase (meso-2,6-diaminopimelate) (EC 2.7.8.13), encoded by Paeniclostridium_sordellii_W3026__.RAST.CDS.2171.
- UDP-N-acetyl-alpha-D-glucosamine(2-) + Undecaprenyl-diphospho-N-acetylmuramoyl-L-alanyl-D-glutamyl-meso-2,6-diaminopimeloyl-D-alanyl-D-alanine → H+ + Undecaprenyl-diphospho-N-acetylmuramoyl-(N-acetylglucosamine)-L-ala-D-glu-meso-2,6-diaminopimeloyl-D-ala-D-ala + UDP in the cytoplasm. UDP-N-acetylglucosamine-N-acetylmuramyl-(pentapeptide)pyrophosphoryl-undecaprenol N-acetylglucosamine transferase (EC 2.4.1.227), encoded by Paeniclostridium_sordellii_W3026__.RAST.CDS.2174.
- Peptidoglycan polymer (n-1 subunits) + H+ + Undecaprenyl-diphospho-N-acetylmuramoyl-(N-acetylglucosamine)-L-ala-D-glu-meso-2,6-diaminopimeloyl-D-ala-D-ala → Peptidoglycan polymer (n subunits) + CO2 + Undecaprenyl diphosphate in the cytoplasm. Peptidoglycan subunit synthesis, encoded by Paeniclostridium_sordellii_W3026__.RAST.CDS.236 or Paeniclostridium_sordellii_W3026__.RAST.CDS.3153 or Paeniclostridium_sordellii_W3026__.RAST.CDS.2658.
- H2O + Undecaprenyl diphosphate → H+ + phosphate + Undecaprenyl phosphate in the cytoplasm. undecaprenyl-diphosphatase (EC 3.6.1.27), encoded by Paeniclostridium_sordellii_W3026__.RAST.CDS.2028.
- Peptidoglycan polymer (n-1 subunits) + Prenol-45n teichoic acid-glucose substituted ⇌ glycerol teichoic acid (n=45), linked, glucose substituted + Undecaprenyl phosphate in the cytoplasm. Teichoic acid glucose substituted export, no gene assigned.
- Peptidoglycan polymer (n-1 subunits) + Prenol-45n teichoic acid ⇌ glycerol teichoic acid (n=45), linked, unsubstituted + Undecaprenyl phosphate in the cytoplasm. Teichoic acid unsubstituted export, no gene assigned.
- Prenol-45n teichoic acid + 45 UDPglucose ⇌ 45 H+ + Prenol-45n teichoic acid-glucose substituted + 45 UDP in the cytoplasm. Polyglycerol-phosphate alpha-glucosyltransferase, no gene assigned.
- Acetyl-CoA + D-Glucosamine 1-phosphate → N-Acetyl-D-glucosamine 1-phosphate + CoA + H+ in the cytoplasm. glucosamine-1-phosphate N-acetyltransferase (EC 2.3.1.157), encoded by Paeniclostridium_sordellii_W3026__.RAST.CDS.134 and Paeniclostridium_sordellii_W3026__.RAST.CDS.134.
- 3-hydroxyadipyl-CoA + NAD+ → 2 H+ + NADH + 3-Oxoadipyl-CoA in the cytoplasm. 3-hydroxybutyryl-CoA dehydrogenase (EC 1.1.1.157), no gene assigned.
- Glycerol 3-phosphate + fa6coa,Iso-C16:0 CoA Isohexadecanoyl-CoA ⇌ 1-hexadecanoyl-sn-glycerol 3-phosphate + CoA in the cytoplasm. Hexadecanoyl(palmitoyl)-glycerol-3-phosphate O-acyltransferase, encoded by Paeniclostridium_sordellii_W3026__.RAST.CDS.2195 and Paeniclostridium_sordellii_W3026__.RAST.CDS.2248.
- D-Glucosamine 1-phosphate ⇌ D-Glucosamine 6-phosphate in the cytoplasm. phosphoglucosamine mutase (EC 5.4.2.10), encoded by Paeniclostridium_sordellii_W3026__.RAST.CDS.3515.
- Glycerol 3-phosphate + Stearoyl-CoA (n-C18:0CoA) → 1-octadecanoyl-sn-glycerol 3-phosphate + CoA in the cytoplasm. Stearoyl-glycerol-3-phosphate O-acyltransferase, encoded by Paeniclostridium_sordellii_W3026__.RAST.CDS.2195 and Paeniclostridium_sordellii_W3026__.RAST.CDS.2248.
- Glycerol 3-phosphate + Tetradecanoyl-CoA (n-C14:0CoA) ⇌ 1-tetradecanoyl-sn-glycerol 3-phosphate + CoA in the cytoplasm. Tetradecanoyl-CoA(myristoyl)-glycerol-3-phosphate O-acyltransferase, encoded by Paeniclostridium_sordellii_W3026__.RAST.CDS.2248 and Paeniclostridium_sordellii_W3026__.RAST.CDS.2195.
- 24 D-alanine + 24 ATP + Myristoyllipoteichoic acid (n=24), linked, unsubstituted → 24 AMP + 24 H2O + Myristoyllipoteichoic acid (n=24), linked, D-alanine substituted + 24 Diphosphate in the cytoplasm. Myristoyl-lipoteichoic acid synthesis n=24 unlinked D-alanine substituted, encoded by Paeniclostridium_sordellii_W3026__.RAST.CDS.2702.
- 24 D-alanine + 24 ATP + Palmitoyllipoteichoic acid (n=24), linked, unsubstituted → 24 AMP + 24 H2O + Palmitoyllipoteichoic acid (n=24), linked, D-alanine substituted + 24 Diphosphate in the cytoplasm. Palmitoyl-lipoteichoic acid synthesis n=24 unlinked D-alanine substituted, encoded by Paeniclostridium_sordellii_W3026__.RAST.CDS.2702.
- 24 D-alanine + 24 ATP + Stearoyllipoteichoic acid (n=24), linked, unsubstituted → 24 AMP + 24 H2O + 24 Diphosphate + Stearoyllipoteichoic acid (n=24), linked, D-alanine substituted in the cytoplasm. Stearoyl-lipoteichoic acid synthesis n=24 unlinked D-alanine substituted, encoded by Paeniclostridium_sordellii_W3026__.RAST.CDS.2702.
- Anteisopentadecanoyllipoteichoic acid (n=24), linked, unsubstituted + 24 D-alanine + 24 ATP → Anteisopentadecanoyllipoteichoic acid (n=24), linked, D-alanine substituted + 24 AMP + 24 H2O + 24 Diphosphate in the cytoplasm. Anteisopentadecanoyl-lipoteichoic acid synthesis n=24 unlinked D-alanine substituted, encoded by Paeniclostridium_sordellii_W3026__.RAST.CDS.2702.
- Anteisoheptadecanoyllipoteichoic acid (n=24), linked, unsubstituted + 24 D-alanine + 24 ATP → Anteisoheptadecanoyllipoteichoic acid (n=24), linked, D-alanine substituted + 24 AMP + 24 H2O + 24 Diphosphate in the cytoplasm. Anteisoheptadecanoyl-lipoteichoic acid synthesis n=24 unlinked D-alanine substituted, encoded by Paeniclostridium_sordellii_W3026__.RAST.CDS.2702.
- 24 D-alanine + 24 ATP + Isotetradecanoyllipoteichoic acid (n=24), linked, unsubstituted → 24 AMP + 24 H2O + Isotetradecanoyllipoteichoic acid (n=24), linked, D-alanine substituted + 24 Diphosphate in the cytoplasm. Isotetradecanoyl-lipoteichoic acid synthesis n=24 unlinked D-alanine substituted, encoded by Paeniclostridium_sordellii_W3026__.RAST.CDS.2702.
- 24 D-alanine + 24 ATP + Isopentadecanoyllipoteichoic acid (n=24), linked, unsubstituted → 24 AMP + 24 H2O + Isopentadecanoyllipoteichoic acid (n=24), linked, D-alanine substituted + 24 Diphosphate in the cytoplasm. Isopentadecanoyl-lipoteichoic acid synthesis n=24 unlinked D-alanine substituted, encoded by Paeniclostridium_sordellii_W3026__.RAST.CDS.2702.
- 24 D-alanine + 24 ATP + Isohexadecanoyllipoteichoic acid (n=24), linked, unsubstituted → 24 AMP + 24 H2O + Isohexadecanoyllipoteichoic acid (n=24), linked, D-alanine substituted + 24 Diphosphate in the cytoplasm. Isohexadecanoyl-lipoteichoic acid synthesis n=24 unlinked D-alanine substituted, encoded by Paeniclostridium_sordellii_W3026__.RAST.CDS.2702.
- 24 D-alanine + 24 ATP + Isoheptadecanoyllipoteichoic acid (n=24), linked, unsubstituted → 24 AMP + 24 H2O + Isoheptadecanoyllipoteichoic acid (n=24), linked, D-alanine substituted + 24 Diphosphate in the cytoplasm. Isoheptadecanoyl-lipoteichoic acid synthesis n=24 unlinked D-alanine substituted, encoded by Paeniclostridium_sordellii_W3026__.RAST.CDS.2702.
- H+ + NADPH + UDP-N-acetyl-3-O-(1-carboxyvinyl)-D-glucosamine → NADP+ + UDP-N-acetylmuramate in the cytoplasm. UDP-N-acetylenolpyruvoylglucosamine reductase (EC 1.1.1.158), encoded by Paeniclostridium_sordellii_W3026__.RAST.CDS.2890.
- L-alanine + ATP + UDP-N-acetylmuramate → ADP + H+ + phosphate + UDP-N-acetylmuramoyl-L-alanine in the cytoplasm. UDP-N-acetylmuramoyl-L-alanine synthetase (EC 6.3.2.8), encoded by Paeniclostridium_sordellii_W3026__.RAST.CDS.131.
- ATP + D-Glutamate + UDP-N-acetylmuramoyl-L-alanine → ADP + H+ + phosphate + UDP-N-acetylmuramoyl-L-alanyl-D-glutamate in the cytoplasm. UDP-N-acetylmuramoyl-L-alanyl-D-glutamate synthetase (EC 6.3.2.9), encoded by Paeniclostridium_sordellii_W3026__.RAST.CDS.2172.
- meso-2,6-Diaminoheptanedioate + ATP + UDP-N-acetylmuramoyl-L-alanyl-D-glutamate → ADP + H+ + phosphate + UDP-N-acetylmuramoyl-L-alanyl-D-gamma-glutamyl-meso-2,6-diaminopimelate in the cytoplasm. UDP-N-acetylmuramoyl-L-alanyl-D-glutamyl-meso-2,6-diaminopimelate synthetase (EC 6.3.2.13), encoded by Paeniclostridium_sordellii_W3026__.RAST.CDS.2160.
- D-Alanyl-D-alanine + ATP + UDP-N-acetylmuramoyl-L-alanyl-D-gamma-glutamyl-meso-2,6-diaminopimelate → ADP + H+ + phosphate + UDP-N-acetylmuramoyl-L-alanyl-D-glutamyl-meso-2,6-diaminopimeloyl-D-alanyl-D-alanine in the cytoplasm. UDP-N-acetylmuramoyl-L-alanyl-D-glutamyl-meso-2,6-diaminopimeloyl-D-alanyl-D-alanine synthetase (EC 6.3.2.15), no gene assigned.
- Farnesyl diphosphate + 8 Isopentenyl diphosphate → 8 Diphosphate + Undecaprenyl diphosphate in the cytoplasm. Undecaprenyl diphosphate synthase (EC 2.5.1.31), encoded by Paeniclostridium_sordellii_W3026__.RAST.CDS.2994 or Paeniclostridium_sordellii_W3026__.RAST.CDS.2127.
- 2-Octaprenyl-6-methoxy-1,4-benzoquinone + S-Adenosyl-L-methionine → 2-Octaprenyl-3-methyl-6-methoxy-1,4-benzoquinone + S-Adenosyl-L-homocysteine + H+ in the cytoplasm. URFGTT (EC 2.1.1.-), encoded by Paeniclostridium_sordellii_W3026__.RAST.CDS.2598.

Genes: Paeniclostridium_sordellii_W3026__.RAST.CDS.2706, Paeniclostridium_sordellii_W3026__.RAST.CDS.2705, Paeniclostridium_sordellii_W3026__.RAST.CDS.2704, Paeniclostridium_sordellii_W3026__.RAST.CDS.2702, Paeniclostridium_sordellii_W3026__.RAST.CDS.134, Paeniclostridium_sordellii_W3026__.RAST.CDS.2195, Paeniclostridium_sordellii_W3026__.RAST.CDS.2248, Paeniclostridium_sordellii_W3026__.RAST.CDS.2171, Paeniclostridium_sordellii_W3026__.RAST.CDS.236, Paeniclostridium_sordellii_W3026__.RAST.CDS.3153, Paeniclostridium_sordellii_W3026__.RAST.CDS.2658, Paeniclostridium_sordellii_W3026__.RAST.CDS.3515, Paeniclostridium_sordellii_W3026__.RAST.CDS.2160, Paeniclostridium_sordellii_W3026__.RAST.CDS.2174, Paeniclostridium_sordellii_W3026__.RAST.CDS.2172, Paeniclostridium_sordellii_W3026__.RAST.CDS.131, Paeniclostridium_sordellii_W3026__.RAST.CDS.2890, Paeniclostridium_sordellii_W3026__.RAST.CDS.2028, Paeniclostridium_sordellii_W3026__.RAST.CDS.2994, Paeniclostridium_sordellii_W3026__.RAST.CDS.2127, Paeniclostridium_sordellii_W3026__.RAST.CDS.2598